Cell cycle organisation > organellar DNA replication > type-Ia DNA topoisomerase
Zostera marina, MapMan bin assignment (PLAZA 5.0)

Identifier: 13.5.4
Parent bin: Cell cycle organisation > organellar DNA replication

Genes assigned to this bin (2):
- Zosma03g03980
- Zosma03g18370
